BnaA02g20430D targets
Brassica napus, PlantRegMap

Method: promoter motif matches that lie in conserved elements or pass the FunTFBS conservation filter

Targets with a functional binding site (FunTFBS) (171):
BnaA01g09230D, BnaA01g20260D, BnaA01g29930D, BnaA01g30070D, BnaA01g35260D, BnaA02g12700D, BnaA02g14050D, BnaA02g17240D, BnaA02g23240D, BnaA02g25290D, BnaA02g30620D, BnaA02g32030D, BnaA03g05360D, BnaA03g06180D, BnaA03g09250D, BnaA03g13060D, BnaA03g15930D, BnaA03g19620D, BnaA03g22090D, BnaA03g22120D, BnaA03g35480D, BnaA03g36220D, BnaA03g37040D, BnaA03g48070D, BnaA03g53220D,
BnaA03g60610D, BnaA04g08370D, BnaA04g10540D, BnaA04g12970D, BnaA05g01410D, BnaA05g02300D, BnaA05g06310D, BnaA05g10780D, BnaA05g21480D, BnaA05g21960D, BnaA05g21970D, BnaA05g26190D, BnaA05g27900D, BnaA05g28480D, BnaA05g33110D, BnaA05g33880D, BnaA05g34350D, BnaA06g00330D, BnaA06g06020D, BnaA06g15240D, BnaA06g15250D, BnaA06g25340D, BnaA06g27630D, BnaA06g30880D, BNAA07G01170D,
BnaA07g02210D, BnaA07g09930D, BnaA07g11000D, BnaA07g14370D, BnaA07g23000D, BnaA07g25130D, BnaA08g05440D, BnaA08g12450D, BnaA08g17430D, BnaA08g21310D, BnaA08g23530D, BnaA08g25890D, BnaA08g28800D, BnaA09g15910D, BnaA09g19800D, BnaA09g24390D, BnaA09g24400D, BnaA09g38390D, BnaA09g39140D, BnaA09g42550D, BnaA09g52470D, BnaA10g03480D, BnaA10g12780D, BnaA10g15590D, BnaA10g18040D,
BnaAnng04700D, BnaAnng08560D, BnaAnng10030D, BnaAnng15990D, BnaAnng16290D, BnaAnng29850D, BnaAnng41360D, BnaC01g34410D, BnaC01g37830D, BnaC01g44460D, BnaC02g07460D, BnaC02g12190D, BnaC02g13440D, BnaC02g18660D, BnaC02g24250D, BnaC02g24410D, BnaC02g40610D, BnaC02g44560D, BnaC02g46570D, BnaC03g00430D, BnaC03g06890D, BnaC03g11360D, BnaC03g11570D, BnaC03g13700D, BnaC03g15930D,
BNAC03G19060D, BnaC03g19130D, BnaC03g26530D, BnaC03g32310D, BnaC03g43280D, BnaC03g47280D, BnaC03g48250D, BnaC03g55460D, BnaC03g67960D, BnaC04g00040D, BnaC04g01980D, BNAC04G02080D, BnaC04g09650D, BnaC04g09660D, BnaC04g12480D, BnaC04g35010D, BnaC04g56590D, BnaC05g03310D, BnaC05g05720D, BNAC05G07570D, BnaC05g16380D, BnaC05g16770D, BnaC05g16790D, BnaC05g25970D, BnaC05g30980D,
BnaC05g34430D, BnaC05g35190D, BnaC05g40310D, BnaC05g42130D, BnaC05g48100D, BnaC06g01410D, BnaC06g26910D, BnaC06g31460D, BnaC06g32870D, BNAC07G01660D, BnaC07g02600D, BnaC07g03510D, BnaC07g14350D, BnaC07g14440D, BnaC07g25780D, BnaC07g29420D, BnaC07g30050D, BnaC07g40210D, BnaC07g40760D, BnaC07g45510D, BnaC07g45970D, BnaC07g47130D, BnaC07g50180D, BnaC08g06720D, BnaC08g08430D,
BnaC08g14120D, BnaC08g18550D, BnaC08g19820D, BnaC08g19840D, BnaC08g28130D, BnaC08g30540D, BnaC08g31270D, BnaC08g46420D, BnaC09g00660D, BnaC09g06980D, BnaC09g10690D, BnaC09g15580D, BnaC09g33830D, BnaCnng08450D, BnaCnng20500D, BnaCnng23210D, BnaCnng40700D, BnaCnng40710D, BnaCnng47780D, BnaCnng49930D, BnaUnng02510D
